Organism: Labrenzia CP4, genome GCF_001579905.1 (Alphaproteobacteria); 6 of 8 orthologous groups of one pathway present.

- CysN, Sulfate adenylyltransferase large subunit (COG2895; EC 2.7.7.4): ACP90_RS19630 (WP_062489516.1, 644 aa)
- CysC, Adenylylsulfate kinase (COG0529; EC 2.7.1.25): ACP90_RS19630 (WP_062489516.1, 644 aa)
- CysH, Phosphoadenylyl sulfate (PAPS) reductase (COG0175; EC 1.8.4.8): ACP90_RS19635 (WP_022997880.1, 309 aa), ACP90_RS23825 (WP_023002202.1, 253 aa)
- CysI, Sulfite reductase beta subunit (hemoprotein) (COG0155; EC 1.8.1.2): ACP90_RS23830 (WP_062490404.1, 552 aa)
- CysE, Serine acetyltransferase (COG1045; EC 2.3.1.30): ACP90_RS12155 (WP_023001074.1, 278 aa)
- CysK, Cysteine synthase (COG0031; EC 2.5.1.47): ACP90_RS00315 (WP_062485814.1, 319 aa), ACP90_RS10530 (WP_062488290.1, 346 aa), ACP90_RS15500 (WP_062488848.1, 344 aa)
Not found in this genome: MET3 (COG2046), CysJ (COG0369)

Pathway or system: Cysteine biosynthesis.
